sulfoquinovosyl diacylglycerol biosynthesis

Organism: Zea mays
Source: CornCyc table of 20230103 (computationally predicted pathway/genome database)

Identifier: PWYQT-4427
Synonyms: SQDG biosynthesis
Pathway class: Fatty Acid and Lipid Biosynthesis
Evidence in the reference record: computational

Summary (from the reference record of this pathway):
Photosynthetic membranes, such as plant chloroplast membranes, need a certain amount of anionic lipids for their proper function. These anionic lipids can be either provided as phospholipids (i.e. phosphatidylglycerol) or sulfolipids (i.e. sulfoquinovosyldiacylglycerol or SQDG). SQDG is also classified as a glycolipid. However the characteristic structure of SQDG is the unique head group constituent sulfoquinovose, which is a derivative of glucose where 6-hydroxy is replaced by sulfonate. The synthesis of SQDG is not crucial under normal growth condition. It only becomes important when phosphate is limited[PMID 9465123]. Under such conditions, the increase of SQDG levels compensates the decrease of phospholipids and ensures a constant proportion of anionic lipids in chloroplast membranes [PMID 14675442].

Reaction steps:
1. UDP-α-D-glucose + sulfite + H+ => UDP-α-D-sulfoquinovopyranose + H2O (EC 3.13.1.1; RXN-1223)
   enzyme: UDP-sulfoquinovose synthase, encoded by Zm00001eb347070
2. UDP-α-D-sulfoquinovopyranose + a 1,2-diacyl-sn-glycerol => a 1,2-diacyl-3-(6-sulfo-α-D-quinovosyl)-sn-glycerol + UDP + H+ (EC 2.4.1; RXN-1224)
   enzyme: sulfoquinovosyldiacylglycerol synthase, encoded by Zm00001eb011720, Zm00001eb297970, Zm00001eb335670, Zm00001eb392000, Zm00001eb398000

Genes (6): Zm00001eb347070, Zm00001eb011720, Zm00001eb297970, Zm00001eb335670, Zm00001eb392000, Zm00001eb398000
